MapMan bin: Nucleotide metabolism > pyrimidines > de novo biosynthesis > aspartate transcarbamoylase
Species: Lolium perenne
Database: MapMan bin assignment (PLAZA 5.0)
Identifier: 6.2.1.2
Parent bin: Nucleotide metabolism > pyrimidines > de novo biosynthesis

Genes assigned to this bin (1):
- V3.Lp_chr7_0.1G6446
